Oxidative phosphorylation in Legionella maceachernii

Class: Energy metabolism. Proteins placed by automatic annotation (unreviewed entries).

Member: cytochrome-c oxidase (EC 7.1.1.9). Genes: coxA (Lmac_0513, A0A0W0WE17)
  4 Fe(II)-[cytochrome c] + O2 + 8 H(+)(in) = 4 Fe(III)-[cytochrome c] + 2 H2O + 4 H(+)(out) [RHEA:11436]
